Lipopolysaccharide biosynthesis - Ancylobacter novellus
KEGG pathway sno00540
Organism: Ancylobacter novellus (Prokaryotes > Bacteria > Alphaproteobacteria > Ancylobacter)
Genes are placed on KEGG's reference pathway by orthology. The organism may not use every step.
Class: Metabolism > Glycan biosynthesis and metabolism

## KDO2-lipid A biosynthesis, Raetz pathway, LpxL-LpxM type (module M00060, partly present)
Step 1: UDP-N-acetyl-alpha-D-glucosamine => UDP-3-O-(3-hydroxytetradecanoyl)-N-acetylglucosamine. (3R)-3-Hydroxytetradecanoyl-[acyl-carrier protein] + UDP-N-acetyl-alpha-D-glucosamine <=> Acyl-carrier protein + UDP-3-O-(3-hydroxytetradecanoyl)-N-acetylglucosamine (R04567, EC 2.3.1.129). Catalysed by UDP-N-acetylglucosamine acyltransferase: Snov_1828.
Step 2: UDP-3-O-(3-hydroxytetradecanoyl)-N-acetylglucosamine => UDP-3-O-(3-hydroxytetradecanoyl)-D-glucosamine. UDP-3-O-(3-hydroxytetradecanoyl)-N-acetylglucosamine + H2O <=> UDP-3-O-(3-hydroxytetradecanoyl)-D-glucosamine + Acetate (R04587, EC 3.5.1.108). Catalysed by UDP-3-O-[3-hydroxymyristoyl] N-acetylglucosamine deacetylase: Snov_3136.
Step 3: UDP-3-O-(3-hydroxytetradecanoyl)-D-glucosamine => UDP-2,3-bis(3-hydroxytetradecanoyl)glucosamine. UDP-3-O-(3-hydroxytetradecanoyl)-D-glucosamine + (3R)-3-Hydroxytetradecanoyl-[acyl-carrier protein] <=> UDP-2,3-bis(3-hydroxytetradecanoyl)glucosamine + Acyl-carrier protein (R04550, EC 2.3.1.191). Catalysed by UDP-3-O-[3-hydroxymyristoyl] glucosamine N-acyltransferase: Snov_1830.
Step 4: UDP-2,3-bis(3-hydroxytetradecanoyl)glucosamine => Lipid X. UDP-2,3-bis(3-hydroxytetradecanoyl)glucosamine + H2O <=> UMP + Lipid X (R04549, EC 3.6.1.54). Catalysed by UDP-2,3-diacylglucosamine hydrolase: Snov_1827.
Step 5: UDP-2,3-bis(3-hydroxytetradecanoyl)glucosamine + Lipid X => Lipid A disaccharide. UDP-2,3-bis(3-hydroxytetradecanoyl)glucosamine + Lipid X <=> UDP + Lipid A disaccharide (R04606, EC 2.4.1.182). Catalysed by lipid-A-disaccharide synthase: Snov_1826.
Step 6: Lipid A disaccharide => 2,3,2'3'-Tetrakis(3-hydroxytetradecanoyl)-D-glucosaminyl-1,6-beta-D-glucosamine 1,4'-bisphosphate. ATP + Lipid A disaccharide <=> ADP + 2,3,2'3'-Tetrakis(3-hydroxytetradecanoyl)-D-glucosaminyl-1,6-beta-D-glucosamine 1,4'-bisphosphate (R04657, EC 2.7.1.130). Catalysed by tetraacyldisaccharide 4'-kinase: Snov_3999.
Step 7: 2,3,2'3'-Tetrakis(3-hydroxytetradecanoyl)-D-glucosaminyl-1,6-beta-D-glucosamine 1,4'-bisphosphate => 3-Deoxy-D-manno-octulosonyl-lipid IV(A). 2,3,2'3'-Tetrakis(3-hydroxytetradecanoyl)-D-glucosaminyl-1,6-beta-D-glucosamine 1,4'-bisphosphate + CMP-3-deoxy-D-manno-octulosonate <=> 3-Deoxy-D-manno-octulosonyl-lipid IV(A) + CMP (R04658, EC 2.4.99.12). Catalysed by 3-deoxy-D-manno-octulosonic-acid transferase: Snov_3998.
Step 8: 3-Deoxy-D-manno-octulosonyl-lipid IV(A) => KDO2-lipid IVA. 3-Deoxy-D-manno-octulosonyl-lipid IV(A) + CMP-3-deoxy-D-manno-octulosonate <=> KDO2-lipid IVA + CMP (R05074, EC 2.4.99.13). Catalysed by 3-deoxy-D-manno-octulosonic-acid transferase: Snov_3998.
Step 9: KDO2-lipid IVA => Lauroyl-KDO2-lipid IV(A). Dodecanoyl-[acyl-carrier protein] + KDO2-lipid IVA <=> Lauroyl-KDO2-lipid IV(A) + Acyl-carrier protein (R05146, EC 2.3.1.241). Catalysed by Kdo2-lipid IVA lauroyltransferase/acyltransferase: Snov_0937.
Step 10: Lauroyl-KDO2-lipid IV(A) => KDO2-lipid A. Reaction R05075. No gene is listed for this step.

## Further reactions
- Octadecanoyl-[acyl-carrier protein] + H. pylori KDO2-lipid IVA <=> Stearoyl-KDO2-lipid IVA + Acyl-carrier protein (R12193, EC 2.3.1.-). Catalysed by Kdo2-lipid IVA lauroyltransferase/acyltransferase: Snov_0937.
- 3-Deoxy-D-manno-octulosonyl-lipid IV(A) + CMP-3-deoxy-D-manno-octulosonate <=> Di[3-deoxy-D-manno-octulosonyl]-lipid IV(A) + CMP (R06285, EC 2.4.99.13). Catalysed by 3-deoxy-D-manno-octulosonic-acid transferase: Snov_3998.
